Vesicle trafficking > post-Golgi trafficking > vesicle tethering > RAB-GTPase activities > G-class RAB GTPase
Lupinus albus, MapMan bin assignment (PLAZA 5.0)

Identifier: 22.3.4.1.7
Parent bin: Vesicle trafficking > post-Golgi trafficking > vesicle tethering > RAB-GTPase activities

Genes assigned to this bin (7):
- Lalb_Chr19g0129961
- Lalb_Chr07g0184771
- Lalb_Chr03g0035731
- Lalb_Chr01g0002601
- Lalb_Chr01g0012961
- Lalb_Chr24g0395901
- Lalb_Chr01g0009851
